DNA replication - Paeniglutamicibacter sp. Y32M11
KEGG pathway paey03030
Organism: Paeniglutamicibacter sp. Y32M11 (Prokaryotes > Bacteria > Actinomycetota > Paeniglutamicibacter)
Projected from a reference pathway through KEGG orthologs, so not all of it need apply to this organism.
Class: Genetic Information Processing > Replication and repair

## Genes
KUF55_01540: DNA polymerase III subunit epsilon [K02342; EC 2.7.7.7]
KUF55_11090: exonuclease [K02342; EC 2.7.7.7]
KUF55_11590: 3'-5' exonuclease [K02342; EC 2.7.7.7]
dnaE (KUF55_06650): DNA polymerase III subunit alpha [K02337; EC 2.7.7.7]
KUF55_01340: DNA polymerase III subunit gamma and tau [K02343; EC 2.7.7.7]
KUF55_02120: DNA polymerase III subunit delta' [K02341; EC 2.7.7.7]
holA (KUF55_08560): DNA polymerase III subunit delta [K02340; EC 2.7.7.7]
dnaN (KUF55_00010): DNA polymerase III subunit beta [K02338; EC 2.7.7.7]
dnaB (KUF55_18165): replicative DNA helicase [K02314; EC 5.6.2.3]
dnaG (KUF55_04645): DNA primase [K02316; EC 2.7.7.101]
KUF55_07705: single-stranded DNA-binding protein [K03111]
KUF55_18195: single-stranded DNA-binding protein [K03111]
KUF55_14065: ribonuclease HI family protein [K03469; EC 3.1.26.4]
KUF55_10060: ribonuclease HII [K03470; EC 3.1.26.4]
polA (KUF55_07360): DNA polymerase I [K02335; EC 2.7.7.7]
ligA (KUF55_04255): NAD-dependent DNA ligase LigA [K01972; EC 6.5.1.2]
